Photosynthesis > photophosphorylation > photosystem II > assembly > assembly factor (LPA2)
Lotus japonicus, MapMan bin assignment (PLAZA 5.0)

Identifier: 1.1.1.3.2
Parent bin: Photosynthesis > photophosphorylation > photosystem II > assembly

Genes assigned to this bin (1):
- Lj3g0016008
